One subsystem of ecModel_batch_improved (Yeast-Species-GEMs, ec_Zygosaccharomyces_rouxii_GEM), a genome-scale metabolic model of Zygosaccharomyces rouxii: 14 reactions and 55 genes.

1. ATPase, cytosolic, EC 3.6.1.5, 3.6.3.6
   ATP [cytoplasm] + H2O [cytoplasm] -> ADP [cytoplasm] + H+ [extracellular] + phosphate [cytoplasm]
   Genes: C5DVU8_ZYGRC

2. inorganic diphosphatase, EC 3.6.1.1
   diphosphate + H2O -> H+ + 2 phosphate  (cytoplasm)
   Genes: C5DPN8_ZYGRC

3. inorganic diphosphatase, EC 3.6.1.1
   diphosphate + H2O -> H+ + 2 phosphate  (mitochondrion)
   Genes: C5E0L2_ZYGRC

4. V-ATPase, Golgi, EC 3.1.-.-, 3.6.3.14
   ATP [cytoplasm] + H+ [cytoplasm] + H2O [cytoplasm] -> ADP [cytoplasm] + 2 H+ [Golgi] + phosphate [cytoplasm]
   Genes: (C5DUI3_ZYGRC and C5DTL5_ZYGRC and C5E454_ZYGRC and C5DW67_ZYGRC and C5DNW4_ZYGRC and C5E0Z4_ZYGRC and C5E3X6_ZYGRC and C5DS79_ZYGRC and C5E3Z6_ZYGRC and C5E4P9_ZYGRC and C5E114_ZYGRC) or (C5DUI3_ZYGRC and C5DTL5_ZYGRC and C5E454_ZYGRC and C5DW67_ZYGRC and C5DNW4_ZYGRC and C5E0Z4_ZYGRC and C5E3X6_ZYGRC and C5DS79_ZYGRC and C5DY08_ZYGRC and C5E4P9_ZYGRC and C5E114_ZYGRC)

5. V-ATPase, vacuole, EC 3.1.-.-, 3.6.3.14
   ATP [cytoplasm] + H+ [cytoplasm] + H2O [cytoplasm] -> ADP [cytoplasm] + 2 H+ [vacuole] + phosphate [cytoplasm]
   Genes: (C5DUI3_ZYGRC and C5DTL5_ZYGRC and C5E454_ZYGRC and C5DW67_ZYGRC and C5DNW4_ZYGRC and C5E0Z4_ZYGRC and C5E3X6_ZYGRC and C5DS79_ZYGRC and C5E3Z6_ZYGRC and C5E4P9_ZYGRC and C5E114_ZYGRC) or (C5DUI3_ZYGRC and C5DTL5_ZYGRC and C5E454_ZYGRC and C5DW67_ZYGRC and C5DNW4_ZYGRC and C5E0Z4_ZYGRC and C5E3X6_ZYGRC and C5DS79_ZYGRC and C5DY08_ZYGRC and C5E4P9_ZYGRC and C5E114_ZYGRC)

6. ATP synthase (arm)
   ADP [mitochondrion] + 3 H+ [cytoplasm] + phosphate [mitochondrion] -> pmet_r_0226 [mitochondrion]
   Genes: (C5DYH5_ZYGRC and C5DPI5_ZYGRC and C5DPL4_ZYGRC and C5E105_ZYGRC and C5DVZ5_ZYGRC and C5E1V5_ZYGRC and C5DUV7_ZYGRC and C5E3V4_ZYGRC and C5DWH3_ZYGRC and C5DRG7_ZYGRC and C5DP03_ZYGRC) or (C5DYH5_ZYGRC and C5DPI5_ZYGRC and C5DPL4_ZYGRC and C5E105_ZYGRC and C5E1V5_ZYGRC and C5DUV7_ZYGRC and C5E3V4_ZYGRC and C5DWH3_ZYGRC and C5DRG7_ZYGRC and C5DP03_ZYGRC) or (C5DYH5_ZYGRC and C5DPI5_ZYGRC and C5DPL4_ZYGRC and C5E105_ZYGRC and C5DVZ5_ZYGRC and C5E1V5_ZYGRC and C5DWR5_ZYGRC and C5DUV7_ZYGRC and C5E3V4_ZYGRC and C5DWH3_ZYGRC and C5DRZ1_ZYGRC and C5DRG7_ZYGRC and C5DSU2_ZYGRC and C5DR56_ZYGRC and C5DP03_ZYGRC)

7. ATP synthase (No1)
   pmet_r_0226 [mitochondrion] + 2.8842e-07 prot_C5DP03 [cytoplasm] + 2.8842e-07 prot_C5DPI5 [cytoplasm] + 2.8842e-07 prot_C5DPL4 [cytoplasm] + 2.8842e-07 prot_C5DRG7 [cytoplasm] + 2.8842e-07 prot_C5DUV7 [cytoplasm] + 2.8842e-07 prot_C5DVZ5 [cytoplasm] + 2.8842e-07 prot_C5DWH3 [cytoplasm] + 2.8842e-07 prot_C5DYH5 [cytoplasm] + 2.8842e-07 prot_C5E105 [cytoplasm] + 2.8842e-07 prot_C5E1V5 [cytoplasm] + 2.8842e-07 prot_C5E3V4 [cytoplasm] -> ATP [mitochondrion] + 2 H+ [mitochondrion] + H2O [mitochondrion]
   Genes: C5DYH5_ZYGRC and C5DPI5_ZYGRC and C5DPL4_ZYGRC and C5E105_ZYGRC and C5DVZ5_ZYGRC and C5E1V5_ZYGRC and C5DUV7_ZYGRC and C5E3V4_ZYGRC and C5DWH3_ZYGRC and C5DRG7_ZYGRC and C5DP03_ZYGRC

8. ATP synthase (No2)
   pmet_r_0226 [mitochondrion] + 2.8842e-07 prot_C5DP03 [cytoplasm] + 2.8842e-07 prot_C5DPI5 [cytoplasm] + 2.8842e-07 prot_C5DPL4 [cytoplasm] + 2.8842e-07 prot_C5DRG7 [cytoplasm] + 2.8842e-07 prot_C5DUV7 [cytoplasm] + 2.8842e-07 prot_C5DWH3 [cytoplasm] + 2.8842e-07 prot_C5DYH5 [cytoplasm] + 2.8842e-07 prot_C5E105 [cytoplasm] + 2.8842e-07 prot_C5E1V5 [cytoplasm] + 2.8842e-07 prot_C5E3V4 [cytoplasm] -> ATP [mitochondrion] + 2 H+ [mitochondrion] + H2O [mitochondrion]
   Genes: C5DYH5_ZYGRC and C5DPI5_ZYGRC and C5DPL4_ZYGRC and C5E105_ZYGRC and C5E1V5_ZYGRC and C5DUV7_ZYGRC and C5E3V4_ZYGRC and C5DWH3_ZYGRC and C5DRG7_ZYGRC and C5DP03_ZYGRC

9. ATP synthase (No3)
   pmet_r_0226 [mitochondrion] + 2.8842e-07 prot_C5DP03 [cytoplasm] + 2.8842e-07 prot_C5DPI5 [cytoplasm] + 2.8842e-07 prot_C5DPL4 [cytoplasm] + 2.8842e-07 prot_C5DRG7 [cytoplasm] + 2.8842e-07 prot_C5DUV7 [cytoplasm] + 2.8842e-07 prot_C5DVZ5 [cytoplasm] + 2.8842e-07 prot_C5DWH3 [cytoplasm] + 2.8842e-07 prot_C5DYH5 [cytoplasm] + 2.8842e-07 prot_C5E105 [cytoplasm] + 2.8842e-07 prot_C5E1V5 [cytoplasm] + 2.8842e-07 prot_C5E3V4 [cytoplasm] + 2.8842e-07 prot_C5DR56 [cytoplasm] + 2.8842e-07 prot_C5DRZ1 [cytoplasm] + 2.8842e-07 prot_C5DSU2 [cytoplasm] + 2.8842e-07 prot_C5DWR5 [cytoplasm] -> ATP [mitochondrion] + 2 H+ [mitochondrion] + H2O [mitochondrion]
   Genes: C5DYH5_ZYGRC and C5DPI5_ZYGRC and C5DPL4_ZYGRC and C5E105_ZYGRC and C5DVZ5_ZYGRC and C5E1V5_ZYGRC and C5DWR5_ZYGRC and C5DUV7_ZYGRC and C5E3V4_ZYGRC and C5DWH3_ZYGRC and C5DRZ1_ZYGRC and C5DRG7_ZYGRC and C5DSU2_ZYGRC and C5DR56_ZYGRC and C5DP03_ZYGRC

10. Heme O synthase (No1)
   farnesyl diphosphate [mitochondrion] + ferroheme b [mitochondrion] + H2O [mitochondrion] + 8.4175e-05 prot_C5DYC7 [cytoplasm] -> diphosphate [mitochondrion] + heme o [mitochondrion]
   Genes: C5DYC7_ZYGRC

11. ferrocytochrome-c:oxygen oxidoreductase, EC 1.9.3.1
   ferrocytochrome c [mitochondrion] + 1.266 H+ [mitochondrion] + 0.25 oxygen [mitochondrion] -> ferricytochrome c [mitochondrion] + 0.633 H+ [cytoplasm] + 0.5 H2O [mitochondrion]
   Genes: (ZYRO0D17336g [C5DWT1_ZYGRC] and C5DRZ5_ZYGRC and C5DQA7_ZYGRC and C5DRD9_ZYGRC and C5DZR2_ZYGRC and C5DXN8_ZYGRC) or (C5DRZ5_ZYGRC and C5DXI1_ZYGRC and C5E199_ZYGRC and C5E1A2_ZYGRC and C5E0W7_ZYGRC and C5DQ53_ZYGRC and C5DRZ4_ZYGRC) or (C5DRZ5_ZYGRC and C5DXI1_ZYGRC and C5E199_ZYGRC and C5E1A2_ZYGRC and C5E0W7_ZYGRC and C5DQ54_ZYGRC and C5DRZ4_ZYGRC)

12. ubiquinol:ferricytochrome c reductase (No1)
   2 ferricytochrome c [mitochondrion] + 1.266 H+ [mitochondrion] + ubiquinol-6 [mitochondrion] + 2.6838e-06 prot_C5DXI1 [cytoplasm] + 2.6838e-06 prot_C5DRS1 [cytoplasm] + 2.6838e-06 prot_C5DSE1 [cytoplasm] + 2.6838e-06 prot_C5DWL1 [cytoplasm] + 2.6838e-06 prot_C5DZ51 [cytoplasm] + 2.6838e-06 prot_C5E143 [cytoplasm] + 2.6838e-06 prot_C5E3V3 [cytoplasm] + 2.6838e-06 prot_C5E462 [cytoplasm] -> 2 ferrocytochrome c [mitochondrion] + 2.532 H+ [cytoplasm] + ubiquinone-6 [mitochondrion]
   Genes: C5E143_ZYGRC and C5DZ51_ZYGRC and C5E462_ZYGRC and C5DXI1_ZYGRC and C5DWL1_ZYGRC and C5DRS1_ZYGRC and C5DSE1_ZYGRC and C5E3V3_ZYGRC

13. succinate dehydrogenase (ubiquinone-6) (No1)
   succinate [mitochondrion] + ubiquinone-6 [mitochondrion] + 1.6633e-06 prot_C5DSX9 [cytoplasm] + 1.6633e-06 prot_C5DTR7 [cytoplasm] + 1.6633e-06 prot_C5DZW6 [cytoplasm] + 1.6633e-06 prot_C5E1E5 [cytoplasm] -> fumarate [mitochondrion] + ubiquinol-6 [mitochondrion]
   Genes: ZYRO0C03828g [C5DSX9_ZYGRC] and C5DTR7_ZYGRC and C5E1E5_ZYGRC and C5DZW6_ZYGRC

14. succinate dehydrogenase (ubiquinone-6) (reversible) (No1)
   fumarate [mitochondrion] + ubiquinol-6 [mitochondrion] + 4.6296e-06 prot_C5DSX9 [cytoplasm] + 4.6296e-06 prot_C5DTR7 [cytoplasm] + 4.6296e-06 prot_C5DZW6 [cytoplasm] + 4.6296e-06 prot_C5E1E5 [cytoplasm] -> succinate [mitochondrion] + ubiquinone-6 [mitochondrion]
   Genes: ZYRO0C03828g [C5DSX9_ZYGRC] and C5DTR7_ZYGRC and C5E1E5_ZYGRC and C5DZW6_ZYGRC

Subsystem: Oxidative phosphorylation